Organism: Zea mays
Source: MapMan bin assignment (MapMan store resource 537)

Genes assigned to this bin (1):
- LOC100273120 (oxygen evolving enhancer protein 3 containing protein)

MapMan bin: Photosynthesis > photophosphorylation > chlororespiration > NADH dehydrogenase-like (NDH) complex > lumen subcomplex L > component PnsL3/PQL2
Identifier: 1.1.8.1.4.3
Parent bin: Photosynthesis > photophosphorylation > chlororespiration > NADH dehydrogenase-like (NDH) complex > lumen subcomplex L
